# Cell division > DNA replication > maturation

Organism: Physcomitrium patens
Source: MapMan bin assignment (MapMan store resource 542)

Cell division > DNA replication > maturation > ribonuclease H2 complex (3):
pp3c10_22770v3.1, pp3c13_7860v3.1, pp3c2_9480v3.1

Cell division > DNA replication > maturation > flap structure-specific endonuclease (FEN1) (2):
pp3c11_1310v3.1, pp3c2_30860v3.1

Cell division > DNA replication > maturation > DNA ligase (LIG1) (2):
- pp3c13_20209v3.1
- pp3c13_20200v3.1

Identifier: 13.1.4
Parent bin: Cell division > DNA replication
Child terms with annotated genes: Cell division > DNA replication > maturation > ribonuclease H2 complex (3); Cell division > DNA replication > maturation > flap structure-specific endonuclease (FEN1) (2); Cell division > DNA replication > maturation > DNA ligase (LIG1) (2)
